Protein lipoylation via endogenous pathway in Amycolatopsis orientalis

Class: Protein modification. Proteins placed by automatic annotation (unreviewed entries).

Sub-pathway: protein N(6)-(lipoyl)lysine from octanoyl-[acyl-carrier-protein]
Step 1 of 2: lipoyl(octanoyl) transferase (EC 2.3.1.181). Genes: lipB (SD37_28195, A0A193C3R5)
  octanoyl-[ACP] + L-lysyl-[protein] = N(6)-octanoyl-L-lysyl-[protein] + holo-[ACP] + H(+) [RHEA:17665]
Step 2 of 2: lipoyl synthase (EC 2.8.1.8). Genes: lipA (SD37_28225, A0A193C3K4), lipA (SD37_29685, A0A193C4H2)
  [[Fe-S] cluster scaffold protein carrying a second [4Fe-4S](2+) cluster] + N(6)-octanoyl-L-lysyl-[protein] + 2 oxidized [2Fe-2S]-[ferredoxin] + 2 S-adenosyl-L-methionine + 4 H(+) = [[Fe-S] cluster scaffold protein] + N(6)-[(R)-dihydrolipoyl]-L-lysyl-[protein] + 4 Fe(3+) + 2 hydrogen sulfide + 2 5'-deoxyadenosine + 2 L-methionine + 2 reduced [2Fe-2S]-[ferredoxin] [RHEA:16585]
